MapMan bin: Phytohormone action > cytokinin > perception and signal transduction > signalling pathway activator (CKI1)
Species: Arabidopsis thaliana
Database: MapMan bin assignment (MapMan store resource 532)
Identifier: 11.4.2.3
Parent bin: Phytohormone action > cytokinin > perception and signal transduction

Genes assigned to this bin (1):
- CKI1
